L-isoleucine biosynthesis in Intrasporangium calvum DSM 43043

Class: Amino-acid biosynthesis. Proteins placed by automatic annotation (unreviewed entries).

Sub-pathway: 2-oxobutanoate from L-threonine
Step 1 of 1: threonine ammonia-lyase (EC 4.3.1.19). Genes: ilvA (Intca_3574, E6S6N0)
  L-threonine = 2-oxobutanoate + NH4(+) [RHEA:22108]

Sub-pathway: 2-oxobutanoate from pyruvate
Step 1 of 3: (R)-citramalate synthase (EC 2.3.3.21). Genes: Intca_2347 (E6SFS5)
  pyruvate + acetyl-CoA + H2O = (3R)-citramalate + CoA + H(+) [RHEA:19045]

Sub-pathway: L-isoleucine from 2-oxobutanoate
Step 1 of 4: acetolactate synthase (EC 2.2.1.6). Genes: Intca_2362 (E6SFU0), Intca_2363 (E6SFU1)
  2 pyruvate + H(+) = (2S)-2-acetolactate + CO2 [RHEA:25249]
Step 2 of 4: ketol-acid reductoisomerase (NADP(+)) (EC 1.1.1.86); ketol-acid reductoisomerase [NAD(P)(+)] (EC 1.1.1.383). Genes: ilvC (Intca_2361, E6SFT9)
  (2R)-2,3-dihydroxy-3-methylbutanoate + NADP(+) = (2S)-2-acetolactate + NADPH + H(+) [RHEA:22068]
  (2R,3R)-2,3-dihydroxy-3-methylpentanoate + NADP(+) = (S)-2-ethyl-2-hydroxy-3-oxobutanoate + NADPH + H(+) [RHEA:13493]
Step 3 of 4: dihydroxy-acid dehydratase (EC 4.2.1.9). Genes: ilvD (Intca_2365, E6SFU3)
  (2R)-2,3-dihydroxy-3-methylbutanoate = 3-methyl-2-oxobutanoate + H2O [RHEA:24809]
  (2R,3R)-2,3-dihydroxy-3-methylpentanoate = (S)-3-methyl-2-oxopentanoate + H2O [RHEA:27694]
Step 4 of 4: branched-chain-amino-acid transaminase (EC 2.6.1.42). Genes: Intca_2355 (E6SFT3)
  L-leucine + 2-oxoglutarate = 4-methyl-2-oxopentanoate + L-glutamate [RHEA:18321]
  L-isoleucine + 2-oxoglutarate = (S)-3-methyl-2-oxopentanoate + L-glutamate [RHEA:24801]
  L-valine + 2-oxoglutarate = 3-methyl-2-oxobutanoate + L-glutamate [RHEA:24813]
